Pathway: Citrate cycle (TCA cycle) - Acanthopagrus latus (yellowfin seabream)
KEGG pathway alat00020
Organism: Acanthopagrus latus (yellowfin seabream) (Eukaryotes > Animals > Fishes > other Teleostei)
Genes are placed on KEGG's reference pathway by orthology. The organism may not use every step.
Class: Metabolism > Carbohydrate metabolism

[Citrate cycle (TCA cycle, Krebs cycle) (module M00009, complete in this genome)]
(1) Acetyl-CoA + Oxaloacetate <=> Citrate. Citrate + CoA <=> Acetyl-CoA + H2O + Oxaloacetate (R00351, EC 2.3.3.1). Catalysed by citrate synthase: cs (119023097).
(2) Citrate <=> Isocitrate. Citrate <=> cis-Aconitate + H2O (R01325, EC 4.2.1.3). Catalysed by aconitate hydratase: aco2 (119010082), 119013636, aco1 (119027749). Then: Isocitrate <=> cis-Aconitate + H2O (R01900, EC 4.2.1.3). Catalysed by aconitate hydratase: aco2, 119013636, aco1. Alternatively: Citrate <=> Isocitrate (R01324, EC 4.2.1.3). Catalysed by aconitate hydratase: aco2, 119013636, aco1.
(3) Isocitrate => 2-Oxoglutarate. Isocitrate + NADP+ <=> Oxalosuccinate + NADPH + H+ (R01899, EC 1.1.1.42). Catalysed by isocitrate dehydrogenase: 119017606, idh2 (119024070), idh1 (119025618). Then: Oxalosuccinate <=> 2-Oxoglutarate + CO2 (R00268, EC 1.1.1.42). Catalysed by isocitrate dehydrogenase: 119017606, idh2, idh1. Alternatively: Isocitrate + NADP+ <=> 2-Oxoglutarate + CO2 + NADPH + H+ (R00267, EC 1.1.1.42). Catalysed by isocitrate dehydrogenase: 119017606, idh2, idh1. Alternatively: Isocitrate + NAD+ <=> 2-Oxoglutarate + CO2 + NADH + H+ (R00709, EC 1.1.1.41). Catalysed by isocitrate dehydrogenase (NAD+): 119017547, idh3b (119020866), 119022691, idh3g (119022978), idh3a (119024159).
(4) 2-Oxoglutarate + Enzyme N6-(lipoyl)lysine => [Dihydrolipoyllysine-residue succinyltransferase] S-succinyldihydrolipoyllysine. 2-Oxoglutarate + Thiamin diphosphate <=> 3-Carboxy-1-hydroxypropyl-ThPP + CO2 (R00621, EC 1.2.4.2). Catalysed by 2-oxoglutarate dehydrogenase E1 component: ogdha (119019509), ogdhb (119030625), ogdhl (119034101). Then: 3-Carboxy-1-hydroxypropyl-ThPP + Enzyme N6-(lipoyl)lysine <=> [Dihydrolipoyllysine-residue succinyltransferase] S-succinyldihydrolipoyllysine + Thiamin diphosphate (R03316, EC 1.2.4.2). Catalysed by 2-oxoglutarate dehydrogenase E1 component: ogdha, ogdhb, ogdhl. Alternatively: 2-Oxoglutarate + Enzyme N6-(lipoyl)lysine <=> [Dihydrolipoyllysine-residue succinyltransferase] S-succinyldihydrolipoyllysine + CO2 (R01700, EC 1.2.4.2). Catalysed by 2-oxoglutarate dehydrogenase E1 component: ogdha, ogdhb, ogdhl.
(5) [Dihydrolipoyllysine-residue succinyltransferase] S-succinyldihydrolipoyllysine <=> Succinyl-CoA + Enzyme N6-(dihydrolipoyl)lysine. Succinyl-CoA + Enzyme N6-(dihydrolipoyl)lysine <=> CoA + [Dihydrolipoyllysine-residue succinyltransferase] S-succinyldihydrolipoyllysine (R02570, EC 2.3.1.61). Catalysed by 2-oxoglutarate dehydrogenase E2 component (dihydrolipoamide succinyltransferase): dlst (119004986), 119012065.
(6) Enzyme N6-(dihydrolipoyl)lysine <=> Enzyme N6-(lipoyl)lysine. Enzyme N6-(dihydrolipoyl)lysine + NAD+ <=> Enzyme N6-(lipoyl)lysine + NADH + H+ (R07618, EC 1.8.1.4). Catalysed by dihydrolipoyl dehydrogenase: dldh (119025099).
(7) Succinyl-CoA <=> Succinate. GTP + Succinate + CoA <=> GDP + Orthophosphate + Succinyl-CoA (R00432, EC 6.2.1.4). Catalysed by succinyl-CoA synthetase alpha subunit: suclg1 (119023098); succinyl-CoA synthetase beta subunit: suclg2 (119021587), sucla2 (119026146). Alternatively: ITP + Succinate + CoA <=> IDP + Orthophosphate + Succinyl-CoA (R00727, EC 6.2.1.4). Catalysed by succinyl-CoA synthetase alpha subunit: suclg1; succinyl-CoA synthetase beta subunit: suclg2, sucla2.
(8) Succinate <=> Fumarate. Quinone + Succinate <=> Hydroquinone + Fumarate (R02164, EC 1.3.5.1). Catalysed by succinate dehydrogenase (ubiquinone) flavoprotein subunit: sdha (119006088); succinate dehydrogenase (ubiquinone) iron-sulfur subunit: sdhb (119020670), 119023556; succinate dehydrogenase (ubiquinone) cytochrome b560 subunit: sdhc (119011900); succinate dehydrogenase (ubiquinone) membrane anchor subunit: sdhdb (119011624).
(9) Fumarate <=> (S)-Malate. (S)-Malate <=> Fumarate + H2O (R01082, EC 4.2.1.2). Catalysed by fumarate hydratase, class II: fh (119028989).
(10) (S)-Malate <=> Oxaloacetate. (S)-Malate + NAD+ <=> Oxaloacetate + NADH + H+ (R00342, EC 1.1.1.37). Catalysed by malate dehydrogenase: 119022614, mdh1ab (119033547); malate dehydrogenase: mdh2 (119005751).

[Pyruvate oxidation, pyruvate => acetyl-CoA (module M00307, complete in this genome)]
(1) Pyruvate + Thiamin diphosphate => 2-(alpha-Hydroxyethyl)thiamine diphosphate. Pyruvate + Thiamin diphosphate <=> 2-(alpha-Hydroxyethyl)thiamine diphosphate + CO2 (R00014, EC 1.2.4.1). Catalysed by pyruvate dehydrogenase E1 component subunit alpha: 119009088, pdha1a (119031169); pyruvate dehydrogenase E1 component subunit beta: pdhb (119020379).
(2) 2-(alpha-Hydroxyethyl)thiamine diphosphate + Enzyme N6-(lipoyl)lysine <=> [Dihydrolipoyllysine-residue acetyltransferase] S-acetyldihydrolipoyllysine + Thiamin diphosphate (R03270, EC 1.2.4.1). Catalysed by pyruvate dehydrogenase E1 component subunit alpha: 119009088, pdha1a; pyruvate dehydrogenase E1 component subunit beta: pdhb.
(3) [Dihydrolipoyllysine-residue acetyltransferase] S-acetyldihydrolipoyllysine <=> Acetyl-CoA + Enzyme N6-(dihydrolipoyl)lysine. Acetyl-CoA + Enzyme N6-(dihydrolipoyl)lysine <=> CoA + [Dihydrolipoyllysine-residue acetyltransferase] S-acetyldihydrolipoyllysine (R02569, EC 2.3.1.12). Catalysed by pyruvate dehydrogenase E2 component (dihydrolipoyllysine-residue acetyltransferase): dlat (119031924).
Alternative to steps 1-3: Pyruvate => Acetyl-CoA. Pyruvate + CoA + NAD+ <=> Acetyl-CoA + CO2 + NADH + H+ (R00209, EC 1.2.1.104). Catalysed by pyruvate dehydrogenase E1 component subunit alpha: 119009088, pdha1a; pyruvate dehydrogenase E1 component subunit beta: pdhb; dihydrolipoyl dehydrogenase: dldh; pyruvate dehydrogenase E2 component (dihydrolipoyllysine-residue acetyltransferase): dlat.
(4) Enzyme N6-(dihydrolipoyl)lysine <=> Enzyme N6-(lipoyl)lysine. Reaction R07618 (dldh), as in step 6 of module M00009.

[Further reactions]
Acetyl-CoA + Oxaloacetate <=> Citrate. ATP + Citrate + CoA <=> ADP + Orthophosphate + Acetyl-CoA + Oxaloacetate (R00352, EC 2.3.3.8). Catalysed by ATP citrate (pro-S)-lyase: aclyb (119009675), aclya (119014446).
Oxaloacetate => Phosphoenolpyruvate. GTP + Oxaloacetate <=> GDP + Phosphoenolpyruvate + CO2 (R00431, EC 4.1.1.32). Catalysed by phosphoenolpyruvate carboxykinase (GTP): pck2 (119009152), pck1 (119021905).
Oxaloacetate => Phosphoenolpyruvate. ITP + Oxaloacetate <=> IDP + Phosphoenolpyruvate + CO2 (R00726, EC 4.1.1.32). Catalysed by phosphoenolpyruvate carboxykinase (GTP): pck2, pck1.
Pyruvate => Oxaloacetate. ATP + Pyruvate + HCO3- <=> ADP + Orthophosphate + Oxaloacetate (R00344, EC 6.4.1.1). Catalysed by pyruvate carboxylase: 119027839.

[Modules complete in this genome]
Citrate cycle, first carbon oxidation, oxaloacetate => 2-oxoglutarate (M00010)
Citrate cycle, second carbon oxidation, 2-oxoglutarate => oxaloacetate (M00011)
Gluconeogenesis, oxaloacetate => fructose-6P (M00003)
Citrate cycle (TCA cycle, Krebs cycle) (M00009)
Pyruvate oxidation, pyruvate => acetyl-CoA (M00307)
